EMBL GEMs Nitrospira defluvii: Exchange and demand reactions
Organism: Nitrospira defluvii
109 reactions.

Boundary reactions, extracellular space, both ways: (S)-Propane-1,2-diol; D-Glucose; H2O; Meso-2,6-Diaminoheptanedioate; H+; Bicarbonate; 2-Phosphoglycolate; L-Leucine; 4-Hydroxybenzaldehyde; Chloride; Acetoacetate; Acetaldehyde; Acetate; Phosphate; Ammonium; D-Alanyl-D-alanine; D-Alanine; L-Arginine; Allantoin; Cys-Gly; Fe3+; Ornithine; Arsenite; Arsenate; Potassium; L-Proline; Methanol; Butyrate (n-C4:0); Benzyl alcohol; Benzoate; Calcium; Cellulose (n=4 repeating units); Citrate; Magnesium; Mn2+; Co2+; Zinc; Formate; Cold adapted KDO(2)-lipid (A); CO2; P-Cresol; Cu2+; Cu+; Cyanate; O2; Dimethyl sulfide; Dimethyl sulfoxide; DTMP; Celluose (n=500 repeating units, beta-1,4 glc); Ethanolamine; Ethanol; H2; Formaldehyde; Fe2+; Enterochelin; Fe-enterobactin; Sn-Glycero-3-phosphoethanolamine; Beta D-Galactose; D-Glucarate; D-Glucuronate; Beta-1,3/1,4-glucan (Barley, n=1500, Glc beta1->3,4 Glc); Beta-1,3/1,4-glucan (Barley, n=6, Glc beta1->3,4 Glc); Beta-1,3/1,4-glucan (Barley, n=4, Glc beta1->3,4 Glc); Glycerol; 4-Amino-4-deoxy-L-arabinose modified core oligosaccharide lipid A (G. metallireducens, variant 1); 4-Amino-4-deoxy-L-arabinose modified core oligosaccharide lipid A (G. metallireducens, variant 2); Guanine; Hydrogen sulfide; Protoheme; 4-Hydroxyphenylacetate; Hypoxanthine; Taurine; Indole 3 acetaldehyde; L-Isoleucine; KDO(2)-lipid IV(A); KDO(2)-lipid (A); L-Lactate; Two linked disacharide pentapeptide murein units (uncrosslinked, middle of chain); Two disacharide linked murein units, pentapeptide crosslinked tetrapeptide (A2pm->D-ala) (middle of chain); Three disacharide linked murein units (pentapeptide crosslinked tetrapeptide (A2pm->D-ala) tetrapeptide corsslinked tetrapeptide (A2pm->D-ala)) (middle of chain); Two disacharide linked murein units, tetrapeptide corsslinked tetrapeptide (A2pm->D-ala) (middle of chain); Three disacharide linked murein units (tetrapeptide crosslinked tetrapeptide (A2pm->D-ala) & tetrapeptide corsslinked tetrapeptide (A2pm->D-ala)) (middle of chain); Two linked disacharide pentapeptide and tetrapeptide murein units (uncrosslinked, middle of chain); Two linked disacharide tetrapeptide murein units (uncrosslinked, middle of chain); Two linked disacharide tetrapeptide and tripeptide murein units (uncrosslinked, middle of chain); Two linked disacharide pentapeptide and tripeptide murein units (uncrosslinked, middle of chain); L Methionine S oxide; Molybdate; NMN; Nitrite; N Ribosylnicotinamide C11H15N2O5; Nitrate; Undecaprenyl diphosphate galactose-rhamnose-mannose-abequose-acetyl; Propionate (n-C3:0); Putrescine; Pyruvate; Sulfate; L-Valine; Urea; Salmochelin-S4-Fe-III; Salmochelin-S4; Sulfur; D-tartrate; Toluene; Thiosulfate.
Boundary reactions, cytosol, leaves the system: 5'-deoxyribose; Bis-molybdopterin guanine dinucleotide; Lipoate (protein bound); Siroheme.